Organism: Lolium perenne
Source: MapMan bin assignment (PLAZA 5.0)

Subunit 1 (2):
V3.Lp_chr7_0.1G6690, V3.Lp_chr7_0.1G6704

Subunit 2 (1):
V3.Lp_chr4_0G8956

MapMan bin: RNA biosynthesis > DNA-dependent RNA polymerase (Pol) complexes > Pol II catalytic components
Identifier: 15.1.2
Parent bin: RNA biosynthesis > DNA-dependent RNA polymerase (Pol) complexes
Child terms with annotated genes: RNA biosynthesis > DNA-dependent RNA polymerase (Pol) complexes > Pol II catalytic components > subunit 1 (2); RNA biosynthesis > DNA-dependent RNA polymerase (Pol) complexes > Pol II catalytic components > subunit 2 (1)
